DNA replication - Borreliella californiensis
KEGG pathway bcaf03030
Organism: Borreliella californiensis (Prokaryotes > Bacteria > Spirochaetota > Borreliella)
The steps and any description are KEGG's general ones. This genome's genes are matched to them by orthology.
Only part of this genome's gene assignments is listed here.
Class: Genetic Information Processing > Replication and repair

A complex network of interacting proteins and enzymes is required for DNA replication. Generally, DNA replication follows a multistep enzymatic pathway. At the DNA replication fork, a DNA helicase (DnaB or MCM complex) precedes the DNA synthetic machinery and unwinds the duplex parental DNA in cooperation with the SSB or RPA. On the leading strand, replication occurs continuously in a 5 to 3 direction, whereas on the lagging strand, DNA replication occurs discontinuously by synthesis and joining of short Okazaki fragments. In prokaryotes, the leading strand replication apparatus consists of a DNA polymerase (pol III core), a sliding clamp (beta), and a clamp loader (gamma delta complex). The DNA primase (DnaG) is needed to form RNA primers. Normally, during replication of the lagging-strand DNA template, an RNA primer is removed either by an RNase H or by the 5 to 3 exonuclease activity of DNA pol I, and the DNA ligase joins the Okazaki fragments. In eukaryotes, three DNA polymerases (alpha, delta, and epsilon) have been identified. DNA primase forms a permanent complex with DNA polymerase alpha. PCNA and RFC function as a clamp and a clamp loader. FEN 1 and RNase H1 remove the RNA from the Okazaki fragments and DNA ligase I joins the DNA.

Genes
* ligA (QIA17_03275): DNA ligase (NAD+) [K01972; EC 6.5.1.2]
* dnaB (QIA17_01080): replicative DNA helicase [K02314; EC 5.6.2.3]
* dnaG (QIA17_04110): DNA primase [K02316; EC 2.7.7.101]
* polA (QIA17_03255): DNA polymerase I [K02335; EC 2.7.7.7]
* dnaE (QIA17_03415): DNA polymerase III subunit alpha [K02337; EC 2.7.7.7]
* dnaN (QIA17_02705): DNA polymerase III subunit beta [K02338; EC 2.7.7.7]
* holA (QIA17_02790): DNA polymerase III subunit delta [K02340; EC 2.7.7.7]
